Organism: Brachypodium distachyon
Source: MapMan bin assignment (PLAZA 5.0)

Genes assigned to this bin (3):
- LOC100831337 (ubiquitin-like-specific protease ESD4)
- LOC100837324 (putative ubiquitin-like-specific protease 1B)
- LOC100842374 (putative ubiquitin-like-specific protease 1B)

MapMan bin: Protein homeostasis > ubiquitin-proteasome system > ubiquitin-fold protein deconjugation > SUMO deconjugation > protease (ELS)
Identifier: 19.2.3.2.1
Parent bin: Protein homeostasis > ubiquitin-proteasome system > ubiquitin-fold protein deconjugation > SUMO deconjugation
